MapMan bin: Chromatin organisation > post-translational histone modification
Species: Triticum aestivum
Database: MapMan bin assignment (PLAZA 5.0)
Identifier: 12.3
Parent bin: Chromatin organisation
Child terms with annotated genes: Chromatin organisation > post-translational histone modification > histone acetylation (65); Chromatin organisation > post-translational histone modification > histone deacetylation (68); Chromatin organisation > post-translational histone modification > histone lysine methylation (233); Chromatin organisation > post-translational histone modification > histone arginine methylation (12); Chromatin organisation > post-translational histone modification > histone phosphorylation (35); Chromatin organisation > post-translational histone modification > PRC1 bifunctional histone ubiquitination and methylation reader complex (66)

Chromatin organisation > post-translational histone modification > histone acetylation (65):
LOC100859945 LOC123043259 LOC123043283 LOC123043982 LOC123044426 LOC123051125 LOC123051155 LOC123051855 LOC123052008 LOC123052289 LOC123059914 LOC123062684 LOC123063661 LOC123065133 LOC123068388 LOC123069984 LOC123070810 LOC123072802 LOC123076932 LOC123078446 LOC123080968 LOC123087141 LOC123087873 LOC123088119 LOC123090820
LOC123093469 LOC123095830 LOC123098749 LOC123103432 LOC123104760 LOC123105016 LOC123111629 LOC123113050 LOC123113308 LOC123121049 LOC123122570 LOC123122821 LOC123128133 LOC123132160 LOC123132616 LOC123136189 LOC123136681 LOC123137929 LOC123138490 LOC123139884 LOC123142747 LOC123143696 LOC123144171 LOC123145224 LOC123145744
LOC123148588 LOC123149312 LOC123149772 LOC123155949 LOC123166967 LOC123168893 LOC123182611 LOC123182821 LOC123183397 LOC123187080 LOC123187109 LOC123187740 LOC123187873 LOC123188113 LOC780628

Chromatin organisation > post-translational histone modification > histone deacetylation (68):
- LOC123043015 (uncharacterized LOC123043015)
- LOC123044286 (histone deacetylase 5)
- LOC123044814 (WD40 repeat-containing protein HOS15)
- LOC123045390 (histone deacetylase 9)
- LOC123050918 (uncharacterized LOC123050918)
- LOC123051334 (NAD-dependent protein deacetylase SRT1)
- LOC123052167 (histone deacetylase 5)
- LOC123052628 (WD40 repeat-containing protein HOS15)
- LOC123053230 (histone deacetylase 9)
- LOC123057774 (histone deacetylase 8)
- LOC123060520 (zinc finger CCCH domain-containing protein 13)
- LOC123061227 (histone deacetylase 5-like)
- LOC123062996 (histone deacetylase HDT1)
- LOC123066145 (histone deacetylase HDT1)
- LOC123068176 (paired amphipathic helix protein Sin3-like 3)
- LOC123069086 (zinc finger CCCH domain-containing protein 13)
- LOC123070719 (histone deacetylase 6)
- LOC123071217 (histone deacetylase HDT2)
- LOC123071887 (histone deacetylase HDT2)
- LOC123075202 (histone deacetylase HDT3)
- LOC123075251 (histone deacetylase 6)
- LOC123076722 (paired amphipathic helix protein Sin3-like 3)
- LOC123077599 (zinc finger CCCH domain-containing protein 13)
- LOC123080202 (histone deacetylase HDT1)
- LOC123082164 (histone deacetylase 2-like)
- LOC123094583 (histone deacetylase 2-like)
- LOC123099675 (histone deacetylase 2)
- LOC123102365 (histone deacetylase 15)
- LOC123102436 (paired amphipathic helix protein Sin3-like 4)
- LOC123102853 (NAD-dependent protein deacylase SRT2)
- LOC123102904 (histone deacetylase 14)
- LOC123107401 (histone deacetylase 19)
- LOC123108621 (uncharacterized LOC123108621)
- LOC123111077 (histone deacetylase 14)
- LOC123119551 (histone deacetylase 15)
- LOC123120029 (NAD-dependent protein deacylase SRT2)
- LOC123120047 (histone deacetylase 14)
- LOC123125147 (histone deacetylase 19)
- LOC123127307 (probable histone deacetylase 19)
- LOC123131883 (histone deacetylase complex subunit SAP18)
- LOC123134933 (histone deacetylase 8)
- LOC123135857 (histone deacetylase complex subunit SAP18)
- LOC123136940 (histone deacetylase 6)
- LOC123136961 (probable histone deacetylase 19)
- LOC123138381 (histone deacetylase 5)
- LOC123144362 (histone deacetylase 6)
- LOC123148039 (histone deacetylase 2)
- LOC123148078 (histone deacetylase 1)
- LOC123156061 (histone deacetylase 1)
- LOC123156138 (histone deacetylase 2)
- LOC123165082 (histone deacetylase 2)
- LOC123169305 (histone deacetylase 1)
- LOC123179759 (paired amphipathic helix protein Sin3-like 4)
- LOC123180251 (uncharacterized LOC123180251)
- LOC123182168 (histone deacetylase 8)
- LOC123182498 (histone deacetylase 5)
- LOC123183440 (histone deacetylase HDT2)
- LOC123184001 (paired amphipathic helix protein Sin3-like 4)
- LOC123186877 (uncharacterized LOC123186877)
- LOC123188026 (histone deacetylase 5)
- LOC123188478 (WD40 repeat-containing protein HOS15)
- LOC123189139 (histone deacetylase 9)
- LOC123189381 (uncharacterized LOC123189381)
- LOC543173 (histone deacetylase 6)
- LOC780625 (NAD-dependent protein deacetylase SRT1)
- LOC780627 (histone deacetylase 15)
- LOC780688 (probable histone deacetylase 19)
- TraesCS2A03G0152100

Chromatin organisation > post-translational histone modification > histone lysine methylation (233):
LOC100127083 LOC100873114 LOC123039062 LOC123039436 LOC123043029 LOC123043041 LOC123043053 LOC123044477 LOC123044560 LOC123045467 LOC123045884 LOC123046114 LOC123046591 LOC123046844 LOC123046857 LOC123047630 LOC123050596 LOC123050956 LOC123052338 LOC123052381 LOC123053312 LOC123053756 LOC123053994 LOC123054187 LOC123054460
LOC123054686 LOC123054698 LOC123055448 LOC123055976 LOC123059561 LOC123060691 LOC123061183 LOC123061276 LOC123061295 LOC123061376 LOC123061629 LOC123062201 LOC123062980 LOC123063015 LOC123066751 LOC123066908 LOC123069200 LOC123069813 LOC123069874 LOC123069898 LOC123070023 LOC123070248 LOC123070347 LOC123070938 LOC123071034
LOC123071861 LOC123071910 LOC123076665 LOC123077721 LOC123078274 LOC123078361 LOC123078383 LOC123078482 LOC123078695 LOC123079321 LOC123079864 LOC123080176 LOC123080227 LOC123082994 LOC123084790 LOC123085020 LOC123085669 LOC123085844 LOC123086875 LOC123087028 LOC123087147 LOC123088655 LOC123090814 LOC123090933 LOC123091105
LOC123091971 LOC123092326 LOC123093044 LOC123093297 LOC123093530 LOC123095825 LOC123095964 LOC123096107 LOC123097453 LOC123097675 LOC123098325 LOC123098567 LOC123098803 LOC123102175 LOC123102649 LOC123102786 LOC123103039 LOC123103332 LOC123103343 LOC123103404 LOC123103470 LOC123103471 LOC123103666 LOC123104170 LOC123104175
LOC123107777 LOC123110296 LOC123110326 LOC123110916 LOC123111165 LOC123111212 LOC123111420 LOC123111528 LOC123111587 LOC123111600 LOC123111672 LOC123111890 LOC123112409 LOC123112417 LOC123113217 LOC123116559 LOC123119357 LOC123119840 LOC123120022 LOC123120314 LOC123120510 LOC123120785 LOC123120802 LOC123120969 LOC123121170
LOC123121181 LOC123121446 LOC123121934 LOC123122733 LOC123125503 LOC123126286 LOC123127677 LOC123127751 LOC123128069 LOC123128094 LOC123128148 LOC123128465 LOC123129088 LOC123130185 LOC123131680 LOC123132281 LOC123133523 LOC123135497 LOC123136328 LOC123137444 LOC123137498 LOC123137859 LOC123137879 LOC123137943 LOC123138344
LOC123139984 LOC123143072 LOC123143841 LOC123144789 LOC123144849 LOC123145162 LOC123145179 LOC123145242 LOC123145588 LOC123146258 LOC123147418 LOC123148067 LOC123148392 LOC123148796 LOC123148885 LOC123149002 LOC123149162 LOC123149880 LOC123149931 LOC123149940 LOC123151191 LOC123152022 LOC123152038 LOC123154272 LOC123154611
LOC123157372 LOC123157476 LOC123157691 LOC123158555 LOC123158926 LOC123160399 LOC123160603 LOC123161019 LOC123161185 LOC123161470 LOC123164379 LOC123164382 LOC123165349 LOC123165350 LOC123165398 LOC123165724 LOC123166494 LOC123168171 LOC123168179 LOC123169027 LOC123180315 LOC123180423 LOC123180586 LOC123180747 LOC123181489
LOC123183333 LOC123183420 LOC123186203 LOC123186874 LOC123186887 LOC123186917 LOC123188186 LOC123188280 LOC123189212 LOC123189635 LOC123189884 LOC123189934 LOC123190077 LOC123190323 LOC123190537 LOC123190547 TraesCS2B03G1082400 TraesCS2B03G1265100 TraesCS4A03G1026500 TraesCS5A03G0108400 TraesCS5A03G0421600 TraesCS5B03G0119800 TraesCS5B03G0474200 TraesCS5D03G0060900 TraesCS5D03G0129200
TraesCS5D03G0626700 TraesCS7A03G0760100 TraesCS7D03G0194000 TraesCS7D03G0729800 TraesCS7D03G0757500 TraesCS7D03G1050000 TraesCSU03G0288900 TraesCSU03G0376900

Chromatin organisation > post-translational histone modification > histone arginine methylation (12):
LOC123103556, LOC123111763, LOC123043753, LOC123122023, LOC123121328, LOC123187548, LOC123104259, LOC123060473, LOC123077547, LOC123112523, LOC123069023, LOC123051615

Chromatin organisation > post-translational histone modification > histone phosphorylation (35):
LOC123052707 LOC123122938 LOC123079325 LOC123113424 LOC123044881 LOC123079044 LOC123187803 LOC543431 LOC123105362 LOC123115563 LOC123061940 LOC123070632 LOC123060585 LOC123068906 LOC123051925 LOC123119005 LOC123138152 LOC123110028 LOC123180803 TraesCS5B03G1067600 LOC123101901 LOC123105132 LOC123062204 LOC123182485 LOC123123144
LOC123044046 LOC123061066 LOC123188616 LOC123060377 LOC123070941 LOC123069191 LOC123123153 LOC123077434 LOC123113630 LOC123041516

Chromatin organisation > post-translational histone modification > PRC1 bifunctional histone ubiquitination and methylation reader complex (66):
- LOC100125735 (PHD finger protein ALFIN-LIKE 9)
- LOC123039588 (PHD finger protein ALFIN-LIKE 1)
- LOC123043684 (B3 domain-containing protein Os07g0679700)
- LOC123044245 (PHD finger protein ALFIN-LIKE 9)
- LOC123044544 (B3 domain-containing protein Os07g0563300)
- LOC123044807 (chromatin remodeling protein SHL)
- LOC123045570 (PHD finger protein ALFIN-LIKE 4)
- LOC123051553 (B3 domain-containing protein Os07g0679700)
- LOC123052404 (B3 domain-containing protein Os07g0563300)
- LOC123052726 (chromatin remodeling protein SHL)
- LOC123053416 (PHD finger protein ALFIN-LIKE 4)
- LOC123061139 (putative E3 ubiquitin-protein ligase RING1a)
- LOC123062299 (putative E3 ubiquitin-protein ligase RING1a)
- LOC123062912 (PHD finger protein ALFIN-LIKE 6)
- LOC123071060 (putative E3 ubiquitin-protein ligase RING1a)
- LOC123071781 (PHD finger protein ALFIN-LIKE 6)
- LOC123079431 (putative E3 ubiquitin-protein ligase RING1a)
- LOC123080104 (PHD finger protein ALFIN-LIKE 6)
- LOC123086763 (PHD finger protein ALFIN-LIKE 8)
- LOC123091217 (PHD finger protein ALFIN-LIKE 8)
- LOC123102307 (E3 ubiquitin protein ligase DRIP2)
- LOC123103346 (WD repeat and HMG-box DNA-binding protein 1)
- LOC123104945 (E3 ubiquitin protein ligase DRIP2)
- LOC123104976 (E3 ubiquitin protein ligase DRIP2)
- LOC123105430 (E3 ubiquitin protein ligase DRIP2)
- LOC123105449 (chromatin remodeling protein EBS)
- LOC123110492 (E3 ubiquitin protein ligase DRIP2)
- LOC123111540 (WD repeat and HMG-box DNA-binding protein 1)
- LOC123111881 (chromatin remodeling protein EBS)
- LOC123113246 (E3 ubiquitin protein ligase DRIP2)
- LOC123113263 (E3 ubiquitin protein ligase DRIP2)
- LOC123113704 (E3 ubiquitin protein ligase DRIP2)
- LOC123113738 (chromatin remodeling protein EBS)
- LOC123113864 (PHD finger protein ALFIN-LIKE 1)
- LOC123113963 (PHD finger protein ALFIN-LIKE 3)
- LOC123119492 (E3 ubiquitin protein ligase DRIP2)
- LOC123120808 (WD repeat and HMG-box DNA-binding protein 1)
- LOC123121440 (chromatin remodeling protein EBS)
- LOC123122754 (E3 ubiquitin protein ligase DRIP2)
- LOC123122781 (E3 ubiquitin protein ligase DRIP2)
- LOC123123229 (E3 ubiquitin protein ligase DRIP2)
- LOC123123460 (PHD finger protein ALFIN-LIKE 3)
- LOC123133607 (PHD finger protein ALFIN-LIKE 5)
- LOC123138311 (putative E3 ubiquitin-protein ligase RING1a)
- LOC123147798 (probable chromo domain-containing protein LHP1)
- LOC123156764 (probable chromo domain-containing protein LHP1)
- LOC123164981 (PHD finger protein ALFIN-LIKE 3-like)
- LOC123165199 (probable chromo domain-containing protein LHP1)
- LOC123165826 (PHD finger protein ALFIN-LIKE 3-like)
- LOC123177656 (PHD finger protein ALFIN-LIKE 3-like)
- LOC123177891 (PHD finger protein ALFIN-LIKE 3-like)
- LOC123180625 (PHD finger protein ALFIN-LIKE 1)
- LOC123182057 (PHD finger protein ALFIN-LIKE 5)
- LOC123182491 (putative E3 ubiquitin-protein ligase RING1a)
- LOC123187478 (B3 domain-containing protein Os07g0679700)
- LOC123187982 (PHD finger protein ALFIN-LIKE 9)
- LOC123188256 (B3 domain-containing protein Os07g0563300)
- LOC123188476 (chromatin remodeling protein SHL)
- LOC123189319 (PHD finger protein ALFIN-LIKE 4)
- TraesCS1A03G0669300
- TraesCS4A03G0988000
- TraesCS4A03G0988300
- TraesCS4D03G0165700
- TraesCS5A03G0523700
- TraesCS5D03G0994100
- TraesCS7A03G0228600
